Protein biosynthesis > organelle machinery > mitochondrial ribosome > large ribosomal subunit proteome > component mtRPL6
Vanilla planifolia, MapMan bin assignment (PLAZA 5.0)

Identifier: 17.7.1.1.7
Parent bin: Protein biosynthesis > organelle machinery > mitochondrial ribosome > large ribosomal subunit proteome

Genes assigned to this bin (1):
- HPP92_026358
